EMBL GEMs Gramella forsetii KT0803: Oxidative Phosphorylation
Organism: Gramella forsetii KT0803
5 reactions and 10 genes.
The model file names no subsystems; reactions are grouped by the subsystem or pathway that their identifiers have in BiGG, VMH, KEGG or MetaCyc, so a group may be only a fragment of its pathway.

reaction | equation | compartment | EC | gene rule | PMID
GLCDpp: Glucose dehydrogenase (ubiquinone-8 as acceptor) (periplasm) | Ubiquinone-8 [cytosol] + D-Glucose [periplasm] + H2O [periplasm] => Ubiquinol-8 [cytosol] + D-Gluconate [periplasm] + H+ [periplasm] | several | - | WP_011708727.1 | -
NADH10: NADH dehydrogenase (menaquinone-8 & 0 protons) | H+ + Menaquinone 8 + NADH => Menaquinol 8 + NAD+ | cytosol | - | WP_011709825.1 | -
NADPHQR2: NADPH Quinone Reductase (Ubiquinone-8) | H+ + NADPH + Ubiquinone-8 => NADP+ + Ubiquinol-8 | cytosol | - | WP_011709459.1 | -
NADPHQR3: NADPH Quinone Reductase (Menaquinone-8) | H+ + Menaquinone 8 + NADPH => Menaquinol 8 + NADP+ | cytosol | - | WP_011709825.1 | -
TRDR: Thioredoxin reductase (NADPH) | H+ + NADPH + Oxidized thioredoxin => NADP+ + Reduced thioredoxin | cytosol | 1.8.1.9 | WP_011708254.1 or WP_011708299.1 or WP_011708880.1 or WP_011709167.1 or WP_011711234.1 or (WP_011708880.1 and WP_011710046.1) or (WP_011708880.1 and WP_011710871.1) or (WP_011708880.1 and WP_011711234.1) | -